Chlorophyll biosynthesis in Pseudaestuariivita atlantica

Class: Porphyrin-containing compound metabolism. Proteins placed by automatic annotation (unreviewed entries).

Member: magnesium-protoporphyrin IX monomethyl ester (oxidative) cyclase (EC 1.14.13.81). Genes: acsF (ATO11_11305, A0A0L1JQB3)
  Mg-protoporphyrin IX 13-monomethyl ester + 3 NADPH + 3 O2 + 2 H(+) = 3,8-divinyl protochlorophyllide a + 3 NADP(+) + 5 H2O [RHEA:33235]
Member: 3,8-divinyl protochlorophyllide a 8-vinyl-reductase (NADPH) (EC 1.3.1.75). Genes: ATO11_13265 (A0A0L1JNQ4)
  protochlorophyllide a + NADP(+) = 3,8-divinyl protochlorophyllide a + NADPH + H(+) [RHEA:48884]
